Prephenate biosynthesis in Stenotrophomonas chelatiphaga

Class: Metabolic intermediate biosynthesis. Proteins placed by automatic annotation (unreviewed entries).

Sub-pathway: prephenate from chorismate
Step 1 of 1: chorismate mutase (EC 5.4.99.5); prephenate dehydratase (EC 4.2.1.51). Genes: ABB28_00670 (A0A0R0D7R3)
  chorismate = prephenate [RHEA:13897]
  prephenate + H(+) = 3-phenylpyruvate + CO2 + H2O [RHEA:21648]
